AMP biosynthesis via salvage pathway in Termitidicoccus mucosus

Class: Purine metabolism. Proteins placed by automatic annotation (unreviewed entries).

Sub-pathway: AMP from adenine
Step 1 of 1: adenine phosphoribosyltransferase (EC 2.4.2.7). Genes: apt (AW736_12800, A0A178IK47)
  AMP + diphosphate = 5-phospho-alpha-D-ribose 1-diphosphate + adenine [RHEA:16609]
